L-kynurenine degradation in Modestobacter versicolor

Class: Amino-acid degradation. Proteins placed by automatic annotation (unreviewed entries).

Sub-pathway: L-alanine and anthranilate from L-kynurenine
Step 1 of 1: kynureninase (EC 3.7.1.3). Genes: kynU (DMO24_05430, A0A323VCR8)
  L-kynurenine + H2O = anthranilate + L-alanine + H(+) [RHEA:16813]
  3-hydroxy-L-kynurenine + H2O = 3-hydroxyanthranilate + L-alanine + H(+) [RHEA:25143]
